A KEGG organism pathway
Organism: Corynebacterium gottingense (Prokaryotes > Bacteria > Actinomycetota > Corynebacterium)
The steps and any description are KEGG's general ones. This genome's genes are matched to them by orthology.
Only part of this genome's gene assignments is listed here.

Reactions
- L-Tyrosine => L-Tyrosyl-tRNA(Tyr). ATP + L-Tyrosine + tRNA(Tyr) <=> AMP + Diphosphate + L-Tyrosyl-tRNA(Tyr) (R02918, EC 6.1.1.1). Catalysed by tyrosyl-tRNA synthetase: tyrS (CGOTT_05610).
- L-Alanine => L-Alanyl-tRNA. ATP + L-Alanine + tRNA(Ala) <=> AMP + Diphosphate + L-Alanyl-tRNA (R03038, EC 6.1.1.7). Catalysed by alanyl-tRNA synthetase: alaS (CGOTT_06435).
- L-Arginine => L-Arginyl-tRNA(Arg). ATP + L-Arginine + tRNA(Arg) <=> AMP + Diphosphate + L-Arginyl-tRNA(Arg) (R03646, EC 6.1.1.19). Catalysed by arginyl-tRNA synthetase: argS (CGOTT_04765).
- L-Asparaginyl-tRNA(Asn) => L-Aspartyl-tRNA(Asn). L-Asparaginyl-tRNA(Asn) + L-Glutamate + Orthophosphate + ADP <=> L-Aspartyl-tRNA(Asn) + L-Glutamine + ATP + H2O (R04212, EC 6.3.5.6). Catalysed by aspartyl-tRNA(Asn)/glutamyl-tRNA(Gln) amidotransferase subunit A: gatA (CGOTT_05070); aspartyl-tRNA(Asn)/glutamyl-tRNA(Gln) amidotransferase subunit B: gatB (CGOTT_05100); aspartyl-tRNA(Asn)/glutamyl-tRNA(Gln) amidotransferase subunit C: gatC (CGOTT_05065).
- L-Cysteine => L-Cysteinyl-tRNA(Cys). ATP + L-Cysteine + tRNA(Cys) <=> AMP + Diphosphate + L-Cysteinyl-tRNA(Cys) (R03650, EC 6.1.1.16). Catalysed by cysteinyl-tRNA synthetase: cysS (CGOTT_09970).
- Glutaminyl-tRNA => L-Glutamyl-tRNA(Gln). Glutaminyl-tRNA + L-Glutamate + Orthophosphate + ADP <=> L-Glutamyl-tRNA(Gln) + L-Glutamine + ATP + H2O (R03905, EC 6.3.5.7). Catalysed by aspartyl-tRNA(Asn)/glutamyl-tRNA(Gln) amidotransferase subunit A: gatA; aspartyl-tRNA(Asn)/glutamyl-tRNA(Gln) amidotransferase subunit B: gatB; aspartyl-tRNA(Asn)/glutamyl-tRNA(Gln) amidotransferase subunit C: gatC.
- Glycine => Glycyl-tRNA(Gly). ATP + Glycine + tRNA(Gly) <=> AMP + Diphosphate + Glycyl-tRNA(Gly) (R03654, EC 6.1.1.14). Catalysed by glycyl-tRNA synthetase: glyQS (CGOTT_08785).
- L-Histidine => L-Histidyl-tRNA(His). ATP + L-Histidine + tRNA(His) <=> AMP + Diphosphate + L-Histidyl-tRNA(His) (R03655, EC 6.1.1.21). Catalysed by histidyl-tRNA synthetase: hisS (CGOTT_06485).
- L-Isoleucine => L-Isoleucyl-tRNA(Ile). ATP + L-Isoleucine + tRNA(Ile) <=> AMP + Diphosphate + L-Isoleucyl-tRNA(Ile) (R03656, EC 6.1.1.5). Catalysed by isoleucyl-tRNA synthetase: ileS (CGOTT_07810).
- L-Leucine => L-Leucyl-tRNA. ATP + L-Leucine + tRNA(Leu) <=> AMP + Diphosphate + L-Leucyl-tRNA (R03657, EC 6.1.1.4). Catalysed by leucyl-tRNA synthetase: leuS (CGOTT_11430).
- L-Lysine => L-Lysyl-tRNA. ATP + L-Lysine + tRNA(Lys) <=> AMP + Diphosphate + L-Lysyl-tRNA (R03658, EC 6.1.1.6). Catalysed by lysyl-tRNA synthetase, class II: lysS (CGOTT_10055).
- L-Methionine => L-Methionyl-tRNA. ATP + L-Methionine + tRNA(Met) <=> AMP + Diphosphate + L-Methionyl-tRNA (R03659, EC 6.1.1.10). Catalysed by methionyl-tRNA synthetase: metG (CGOTT_03695).
- L-Methionyl-tRNA + 10-Formyltetrahydrofolate <=> Tetrahydrofolate + N-Formylmethionyl-tRNA (R03940, EC 2.1.2.9). Catalysed by methionyl-tRNA formyltransferase: fmt (CGOTT_06295).
- L-Phenylalanine => L-Phenylalanyl-tRNA(Phe). ATP + L-Phenylalanine + tRNA(Phe) <=> AMP + Diphosphate + L-Phenylalanyl-tRNA(Phe) (R03660, EC 6.1.1.20). Catalysed by phenylalanyl-tRNA synthetase alpha chain: pheS (CGOTT_05540); phenylalanyl-tRNA synthetase beta chain: pheT (CGOTT_05545).
- L-Proline => L-Prolyl-tRNA(Pro). ATP + L-Proline + tRNA(Pro) <=> AMP + Diphosphate + L-Prolyl-tRNA(Pro) (R03661, EC 6.1.1.15). Catalysed by prolyl-tRNA synthetase: proS (CGOTT_07220).
- L-Serine => L-Seryl-tRNA(Ser). ATP + L-Serine + tRNA(Ser) <=> AMP + Diphosphate + L-Seryl-tRNA(Ser) (R03662, EC 6.1.1.11). Catalysed by seryl-tRNA synthetase: serS (CGOTT_10985).
- L-Threonine => L-Threonyl-tRNA(Thr). ATP + L-Threonine + tRNA(Thr) <=> AMP + Diphosphate + L-Threonyl-tRNA(Thr) (R03663, EC 6.1.1.3). Catalysed by threonyl-tRNA synthetase: thrS (CGOTT_06595).
- L-Tryptophan => L-Tryptophanyl-tRNA(Trp). ATP + L-Tryptophan + tRNA(Trp) <=> AMP + Diphosphate + L-Tryptophanyl-tRNA(Trp) (R03664, EC 6.1.1.2). Catalysed by tryptophanyl-tRNA synthetase: trpS (CGOTT_02380).
- L-Valine => L-Valyl-tRNA(Val). ATP + L-Valine + tRNA(Val) <=> AMP + Diphosphate + L-Valyl-tRNA(Val) (R03665, EC 6.1.1.9). Catalysed by valyl-tRNA synthetase: valS (CGOTT_09170).
- L-Aspartate => L-Aspartyl-tRNA(Asp). tRNA(Asp) + L-Aspartate + ATP <=> L-Aspartyl-tRNA(Asp) + Diphosphate + AMP (R05577, EC 6.1.1.12). Catalysed by aspartyl-tRNA synthetase: aspS (CGOTT_06450).
- L-Glutamate => L-Glutamyl-tRNA(Glu). tRNA(Glu) + L-Glutamate + ATP <=> L-Glutamyl-tRNA(Glu) + Diphosphate + AMP (R05578, EC 6.1.1.17). Catalysed by glutamyl-tRNA synthetase: gltX1 (CGOTT_00660), gltX2 (CGOTT_05250).
- L-Serine => L-Seryl-tRNA(Sec). ATP + L-Serine + tRNA(Sec) <=> AMP + Diphosphate + L-Seryl-tRNA(Sec) (R08218, EC 6.1.1.11). Catalysed by seryl-tRNA synthetase: serS.
- L-Seryl-tRNA(Sec) => L-Selenocysteinyl-tRNA(Sec). L-Seryl-tRNA(Sec) + Selenophosphoric acid <=> L-Selenocysteinyl-tRNA(Sec) + Orthophosphate (R08219, EC 2.9.1.1). Catalysed by L-seryl-tRNA(Ser) seleniumtransferase: selA (CGOTT_04310).

Other genes on the map
- CGOTT_08400: tRNA-Asn [K14220]
- CGOTT_09735: tRNA-Asp [K14221]
- CGOTT_06700: tRNA-Cys [K14222]
- CGOTT_03970: tRNA-Gln [K14223]
- CGOTT_09385: tRNA-His [K14226]

Name of this pathway: Aminoacyl-tRNA biosynthesis - Corynebacterium gottingense
KEGG pathway cgoi00970
Class: Genetic Information Processing > Translation
